# Protein biosynthesis > translation initiation > Pre-Initiation Complex (PIC) module > eIF2 Met-tRNA binding factor activity

Organism: Coffea canephora
Source: MapMan bin assignment (PLAZA 5.0)

Protein biosynthesis > translation initiation > Pre-Initiation Complex (PIC) module > eIF2 Met-tRNA binding factor activity > eIF2 Met-tRNA binding factor complex (4):
- Cc02_g06090
- Cc00_g18920
- Cc03_g02900
- Cc03_g01700

Protein biosynthesis > translation initiation > Pre-Initiation Complex (PIC) module > eIF2 Met-tRNA binding factor activity > eIF2-GDP recycling complex (eIF2B) (6):
- Cc01_g07300
- Cc04_g07600
- Cc02_g29710
- Cc04_g00780
- Cc02_g32210
- Cc07_g05060

Protein biosynthesis > translation initiation > Pre-Initiation Complex (PIC) module > eIF2 Met-tRNA binding factor activity > eIF2-regulatory factor (eIF5C) (1):
- Cc09_g03710

Protein biosynthesis > translation initiation > Pre-Initiation Complex (PIC) module > eIF2 Met-tRNA binding factor activity > eIF2-alpha kinase (GCN2) (1):
Cc03_g12950

Protein biosynthesis > translation initiation > Pre-Initiation Complex (PIC) module > eIF2 Met-tRNA binding factor activity > eIF2-alpha kinase co-activator (ILITHYIA/GCN1) (1):
- Cc09_g03080

Protein biosynthesis > translation initiation > Pre-Initiation Complex (PIC) module > eIF2 Met-tRNA binding factor activity > eIF2-alpha kinase regulator (GCN20) (1):
- Cc08_g16470

Identifier: 17.4.1.2
Parent bin: Protein biosynthesis > translation initiation > Pre-Initiation Complex (PIC) module
Child terms with annotated genes: Protein biosynthesis > translation initiation > Pre-Initiation Complex (PIC) module > eIF2 Met-tRNA binding factor activity > eIF2 Met-tRNA binding factor complex (4); Protein biosynthesis > translation initiation > Pre-Initiation Complex (PIC) module > eIF2 Met-tRNA binding factor activity > eIF2-GDP recycling complex (eIF2B) (6); Protein biosynthesis > translation initiation > Pre-Initiation Complex (PIC) module > eIF2 Met-tRNA binding factor activity > eIF2-regulatory factor (eIF5C) (1); Protein biosynthesis > translation initiation > Pre-Initiation Complex (PIC) module > eIF2 Met-tRNA binding factor activity > eIF2-alpha kinase (GCN2) (1); Protein biosynthesis > translation initiation > Pre-Initiation Complex (PIC) module > eIF2 Met-tRNA binding factor activity > eIF2-alpha kinase co-activator (ILITHYIA/GCN1) (1); Protein biosynthesis > translation initiation > Pre-Initiation Complex (PIC) module > eIF2 Met-tRNA binding factor activity > eIF2-alpha kinase regulator (GCN20) (1)
